# Protein biosynthesis > organelle machinery > plastidial ribosome biogenesis > small ribosomal subunit proteome > component uS17c

Organism: Solanum lycopersicum
Source: MapMan bin assignment (MapMan store resource 539)

Genes assigned to this bin (1):
- Solyc03g120630

Identifier: 17.6.2.3.17
Parent bin: Protein biosynthesis > organelle machinery > plastidial ribosome biogenesis > small ribosomal subunit proteome
